Organism: Mola mola. Proteins placed by automatic annotation (unreviewed entries).

Other members. Genes: ENSMMOG00000017780.1 (A0A3Q3XJ02)

Pathway: malonyl-CoA biosynthesis (lipid metabolism) in Mola mola.
